Biotin biosynthesis in Pararhodospirillum oryzae

Class: Cofactor biosynthesis. Proteins placed by automatic annotation (unreviewed entries).

Sub-pathway: biotin from 7,8-diaminononanoate
Step 1 of 2: dethiobiotin synthase (EC 6.3.3.3). Genes: bioD (ROR02_12890, A0A512H6V7)
  (7R,8S)-7,8-diammoniononanoate + CO2 + ATP = (4R,5S)-dethiobiotin + ADP + phosphate + 3 H(+) [RHEA:15805]
  (7R,8S)-8-amino-7-(carboxyamino)nonanoate + ATP = (4R,5S)-dethiobiotin + ADP + phosphate + H(+) [RHEA:63684]
Step 2 of 2: biotin synthase (EC 2.8.1.6). Genes: bioB (ROR02_29920, A0A512HBN8)
  (4R,5S)-dethiobiotin + (sulfur carrier)-SH + 2 reduced [2Fe-2S]-[ferredoxin] + 2 S-adenosyl-L-methionine = (sulfur carrier)-H + biotin + 2 5'-deoxyadenosine + 2 L-methionine + 2 oxidized [2Fe-2S]-[ferredoxin] [RHEA:22060]
